One subsystem of ecYeastGEM_batch (ecModels, model), a genome-scale metabolic model of Saccharomyces cerevisiae S288C: 14 reactions and 13 genes.

reaction | equation | compartment | EC | gene rule | PMID
5-aminolevulinate synthase (No1) | H+ [mitochondrion] + L-glycine [mitochondrion] + succinyl-CoA [mitochondrion] + 0.00042215 prot_P09950 [cytoplasm] → 5-aminolevulinate [mitochondrion] + CO2 [mitochondrion] + CoA [mitochondrion] | several | - | HEM1 [YDR232W] | -
glutamyl-tRNA synthetase (No1) | ATP + L-glutamate + tRNA(Glu) + 0.00019984 prot_P46655 → AMP + diphosphate + Glu-tRNA(Glu) | cytoplasm | - | GUS1 [YGL245W] | -
glutamyl-tRNA synthetase (No1) | ATP [mitochondrion] + L-glutamate [mitochondrion] + tRNA(Glu) [mitochondrion] + 0.00019984 prot_P48525 [cytoplasm] → AMP [mitochondrion] + diphosphate [mitochondrion] + Glu-tRNA(Glu) [mitochondrion] | several | - | MSE1 [YOL033W] | -
porphobilinogen synthase (No1) | 2 5-aminolevulinate + 0.00022447 prot_P05373 → H+ + 2 H2O + porphobilinogen | cytoplasm | - | HEM2 [YGL040C] | -
hydroxymethylbilane synthase (No1) | H2O + 4 porphobilinogen + 0.0044444 prot_P28789 → 4 ammonium + preuroporphyrinogen | cytoplasm | - | HEM3 [YDL205C] | -
uroporphyrinogen-III synthase (No1) | preuroporphyrinogen + 3.1211e-07 prot_P06174 → H2O + uroporphyrinogen III | cytoplasm | - | HEM4 [YOR278W] | -
uroporphyrinogen decarboxylase (uroporphyrinogen III) (No1) | 4 H+ + uroporphyrinogen III + 0.012494 prot_P32347 → 4 CO2 + coproporphyrinogen III | cytoplasm | - | HEM12 [YDR047W] | -
coproporphyrinogen oxidase (O2 required) (No1) | coproporphyrinogen III + 2 H+ + oxygen + 0.01634 prot_P11353 → 2 CO2 + 2 H2O + protoporphyrinogen | cytoplasm | - | HEM13 [YDR044W] | -
uroporphyrinogen methyltransferase (No1) | 2 S-adenosyl-L-methionine + uroporphyrinogen III + 7.3099e-06 prot_P36150 → H+ + precorrin-2 + 2 S-adenosyl-L-homocysteine | cytoplasm | - | MET1 [YKR069W] | -
sirohydrochlorin dehydrogenase (No1) | NAD + precorrin-2 + 1.2022e-05 prot_P15807 → 2 H+ + NADH + sirohydrochlorin | cytoplasm | - | MET8 [YBR213W] | -
sirohydrochlorin ferrochetalase (No1) | iron(2+) + sirohydrochlorin + 1.2022e-05 prot_P15807 → 2 H+ + siroheme | cytoplasm | - | MET8 [YBR213W] | -
protoporphyrinogen oxidase (No1) | 3 oxygen [mitochondrion] + 2 protoporphyrinogen [mitochondrion] + 0.00012684 prot_P40012 [cytoplasm] → 6 H2O [mitochondrion] + 2 protoporphyrin [mitochondrion] | several | - | HEM14 [YER014W] | -
ferrochelatase (No1) | iron(2+) [mitochondrion] + protoporphyrin [mitochondrion] + 0.00092593 prot_P16622 [cytoplasm] → ferroheme b [mitochondrion] + 2 H+ [mitochondrion] | several | - | HEM15 [YOR176W] | -
Heme O synthase (No1) | farnesyl diphosphate [mitochondrion] + ferroheme b [mitochondrion] + H2O [mitochondrion] + 8.4175e-05 prot_P21592 [cytoplasm] → diphosphate [mitochondrion] + heme o [mitochondrion] | several | - | COX10 [YPL172C] | -

Genes: HEM1, HEM13, HEM15, GUS1, MSE1, COX10, HEM3, HEM2, HEM14, MET8, HEM12, MET1, HEM4

Subsystem: Porphyrin and chlorophyll metabolism